Organism: Solanum tuberosum
Source: MapMan bin assignment (Mercator4 v7, UniTato)

Genes assigned to this bin (1):
- Soltu.DM.06G008000

MapMan bin: Solute transport > carrier-mediated transport > DMT-type transporter superfamily > NIPA-type transporter activities > solute transporter
Identifier: 24.2.1.4.2
Parent bin: Solute transport > carrier-mediated transport > DMT-type transporter superfamily > NIPA-type transporter activities
